Phytohormone action > strigolactone > biosynthesis > monooxygenase (MAX1)
Glycine max, MapMan bin assignment (PLAZA 5.0)

Identifier: 11.9.1.4
Parent bin: Phytohormone action > strigolactone > biosynthesis

Genes assigned to this bin (4):
- LOC100797803 (cytochrome P450 711A1)
- LOC100805689 (cytochrome P450 711A1)
- LOC100808297 (cytochrome P450 711A1)
- LOC100779087 (cytochrome P450 711A1)
